Ethanolamine degradation in Caballeronia fortuita

Class: Amine and polyamine degradation. Proteins placed by automatic annotation (unreviewed entries).

Member: ethanolamine ammonia-lyase (EC 4.3.1.7). Genes: eutC (AWB77_05007, A0A158D7H8), eutB (AWB77_05008, A0A158D818)
  ethanolamine = acetaldehyde + NH4(+) [RHEA:15313]
